Type II Na+/Pi cotransporters

Organism: Bos taurus
Source: Reactome R-BTA-427589

Inferred computationally, by protein orthology, from the curated human pathway; names of forms and residue numbers follow that pathway's proteins.

Evidence (PubMed): 12750889

Part of: Sodium-coupled phosphate cotransporters

Steps (the source gives no order):

(1) SLC34A3 cotransports Pi, 2Na+
Equation: Pi [extracellular region] + 2 Na+ [extracellular region] -> Pi [cytosol] + 2 Na+ [cytosol]
Catalysed by: SLC34A3 [plasma membrane], sodium:phosphate symporter activity
Evidence (PubMed): 16358214, 11880379

(2) Electrogenic Na+/Pi cotransport
Equation: Pi [extracellular region] + 3 Na+ [extracellular region] -> 3 Na+ [cytosol] + Pi [cytosol]
Catalysed by: SLC34A1,2 [plasma membrane], sodium:phosphate symporter activity
Where:
  SLC34A1,2 = any of SLC34A1, A0A3Q1MG98
Evidence (PubMed): 12324554, 8327470, 12379267, 16960801, 10329428, 10198426

Genes (3): A0A3Q1MG98, SLC34A1, SLC34A3